Organism: Desulfoscipio gibsoniae DSM 7213. Proteins placed by automatic annotation (unreviewed entries).

Sub-pathway: L-threonine from L-aspartate
Step 1 of 5: aspartate kinase (EC 2.7.2.4). Genes: Desgi_2526 (R4KJZ8), Desgi_1867 (R4KLA5)
  L-aspartate + ATP = 4-phospho-L-aspartate + ADP [RHEA:23776]
Step 2 of 5: aspartate-semialdehyde dehydrogenase (EC 1.2.1.11). Genes: asd (Desgi_1866, R4KFE3)
  L-aspartate 4-semialdehyde + phosphate + NADP(+) = 4-phospho-L-aspartate + NADPH + H(+) [RHEA:24284]
Step 3 of 5: homoserine dehydrogenase (EC 1.1.1.3). Genes: Desgi_2528 (R4KH43)
  L-homoserine + NADP(+) = L-aspartate 4-semialdehyde + NADPH + H(+) [RHEA:15761]
Step 4 of 5: homoserine kinase (EC 2.7.1.39). Genes: thrB (Desgi_2527, R4KFH9)
  L-homoserine + ATP = O-phospho-L-homoserine + ADP + H(+) [RHEA:13985]

Pathway: L-threonine biosynthesis (amino-acid biosynthesis) in Desulfoscipio gibsoniae DSM 7213.
